Organism: Pelagimonas varians. Proteins placed by automatic annotation (unreviewed entries).

Sub-pathway: S-adenosyl-L-methionine from L-methionine
Step 1 of 1: methionine adenosyltransferase (EC 2.5.1.6). Genes: metK (PEV8663_00677, A0A238K268)
  L-methionine + ATP + H2O = S-adenosyl-L-methionine + phosphate + diphosphate [RHEA:21080]

Pathway: S-adenosyl-L-methionine biosynthesis (amino-acid biosynthesis) in Pelagimonas varians.
